Pathway: Quorum sensing - Romboutsia ilealis
KEGG pathway ril02024
Organism: Romboutsia ilealis (Prokaryotes > Bacteria > Clostridia > Romboutsia)
Projected from a reference pathway through KEGG orthologs, so not all of it need apply to this organism.
Only part of this genome's gene assignments is listed here.
Class: Cellular Processes > Cellular community - prokaryotes

Quorum sensing (QS) is a regulatory system that allows bacteria to share information about cell density and adjust gene expression accordingly. All QS bacteria produce and release chemical signal molecules called autoinducers (AIs) that increase in concentration as a function of cell density. The most commonly studied AIs belong to one of the following three categories: acylated homoserine lactones, also referred to as AI-1, used by Gram-negative bacteria; peptide signals, used by Gram-positive bacteria; and AI-2, used by both Gram-negative and Gram-positive bacteria. QS can be divided into at least 4 steps: production of AIs by the bacterial cell; release of AIs, either actively or passively, into the surrounding environment; recognition of AIs by specific receptors; and leading to changes in gene regulation once they exceed a threshold concentration. The processes controlled by QS include virulence, competence, conjugation, antibiotic production, motility, sporulation, and biofilm formation.

Interactions and regulation (reference wiring, genes placed by orthology):
CRIB_2386 [luxS] is linked to R-THMF (relation type not given).

Genes:
CRIB_2125: phospholipase C [K01114; EC 3.1.4.3]
CRIB_2471: preprotein translocase subunit SecE [K03073]
CRIB_192: preprotein translocase subunit SecG [K03075]
CRIB_2505: preprotein translocase subunit SecY [K03076]
CRIB_1869: signal recognition particle subunit SRP54 [K03106; EC 3.6.5.4]
CRIB_1871: fused signal recognition particle receptor [K03110]
CRIB_2102: preprotein translocase subunit YajC [K03210]
CRIB_2422: YidC/Oxa1 family membrane protein insertase [K03217]
CRIB_933: host factor-I protein [K03666]
CRIB_2386: S-ribosylhomocysteine lyase [K07173; EC 4.4.1.21]
CRIB_1904: two-component system, response regulator, stage 0 sporulation protein A [K07699]
CRIB_1989: accessory gene regulator B [K07813]
CRIB_1311: CRP/FNR family transcriptional regulator, cyclic AMP receptor protein [K10914]
CRIB_1692: two-component system, OmpR family, response regulator CiaR [K14983]
